Pathway: ABC transporters - Corynebacterium uterequi
KEGG pathway cut02010
Organism: Corynebacterium uterequi (Prokaryotes > Bacteria > Actinomycetota > Corynebacterium)
The steps and any description are KEGG's general ones. This genome's genes are matched to them by orthology.
Class: Environmental Information Processing > Membrane transport

The ATP-binding cassette (ABC) transporters form one of the largest known protein families, and are widespread in bacteria, archaea, and eukaryotes. They couple ATP hydrolysis to active transport of a wide variety of substrates such as ions, sugars, lipids, sterols, peptides, proteins, and drugs. The structure of a prokaryotic ABC transporter usually consists of three components; typically two integral membrane proteins each having six transmembrane segments, two peripheral proteins that bind and hydrolyze ATP, and a periplasmic (or lipoprotein) substrate-binding protein. Many of the genes for the three components form operons as in fact observed in many bacterial and archaeal genomes. On the other hand, in a typical eukaryotic ABC transporter, the membrane spanning protein and the ATP-binding protein are fused, forming a multi-domain protein with the membrane-spanning domain (MSD) and the nucleotide-binding domain (NBD).

Interactions and regulation (reference wiring, genes placed by orthology):
  Orthophosphate is linked to the complex of pstB + pstA1 + pstC2 + CUTER_09190 [pstS] (relation type not given).
  Nitrate/Nitrite/Cyanate is linked to the complex of nrtD + CUTER_10925 [nrtB] + CUTER_10920 [nrtA] (relation type not given).
  Lipopolysaccharide is linked to the complex of rfbE + rfbD (relation type not given).
  Molybdate is linked to the complex of CUTER_04345 [modC] + molA (relation type not given).
  Maltose/Maltodextrin is linked to CUTER_01880 [msmX] (relation type not given).
  Galactose oligosaccharide/Cyclomaltodextrin/Maltodextrin is linked to the complex of CUTER_01880 [msmX] + CUTER_01865 [ganQ] + malF + malE/CUTER_01850 [cycB] (relation type not given).
  Melibiose/Raffinose/Isomaltotriose is linked to CUTER_01880 [msmX] (relation type not given).
  Mannitol/D-Sorbitol is linked to CUTER_01880 [msmX] (relation type not given).
  D-Methionine is linked to the complex of metN + CUTER_02215 [metI] + CUTER_02225 [metQ] (relation type not given).
  Sucrose/Maltose/alpha,alpha-Trehalose is linked to CUTER_01880 [msmX] (relation type not given).
  alpha,alpha-Trehalose/Maltose is linked to the complex of sugB + CUTER_08345 [thuF] + CUTER_08340 [thuE] (relation type not given).
  Glutathione is linked to the complex of oppDF1 + CUTER_00260 [gsiD] + oppB1 + oppA1 (relation type not given).
  Cellobiose is linked to CUTER_01880 [msmX] (relation type not given).
  alpha-1,5-L-Arabinobiose/alpha-1,5-L-Arabinotriose/alpha-1,5-L-Arabinotetraose is linked to CUTER_01880 [msmX] (relation type not given).
  Chitobiose is linked to CUTER_01880 [msmX] (relation type not given).
  Coelichelin/Fe-enterobactin is linked to fecS (relation type not given).
  D-Glucose/D-Mannose is linked to CUTER_01880 [msmX] (relation type not given).
  Zinc cation/Manganese/Fe2+ is linked to the complex of troB + CUTER_02235 [troD] + CUTER_02240 [troC] + CUTER_02250 [troA] (relation type not given).
  AI-2/D-Ribose/D-Xylose is linked to the complex of rbsA + CUTER_03870 [rbsC] + CUTER_03875 [rbsB] (relation type not given).
  Biotin is linked to the complex of CUTER_06575 [bioN] + CUTER_06570 [bioM] + CUTER_06565 [bioY] (relation type not given).
  Biotin is linked to the complex of CUTER_04025 [ecfT]/CUTER_10960 [ecfT] + CUTER_06565 [bioY] (relation type not given).
  sn-Glycerol 3-phosphate is linked to the complex of ugpC2/CUTER_09080 [ugpC] + CUTER_02790 [ugpE]/CUTER_08265 [ugpE]/CUTER_09070 [ugpE] + CUTER_02795 [ugpA]/CUTER_08270 [ugpA]/CUTER_09065 [ugpA] + CUTER_02800 [ugpB]/CUTER_08260 [ugpB]/CUTER_09075 [ugpB] (relation type not given).

Genes:
  CUTER_10920: ABC-type nitrate/sulfonate/bicarbonate transport system, periplasmic component [K15576]
  CUTER_10925: ABC-type nitrate/sulfonate/bicarbonate transport system, permease component [K15577]
  nrtD (CUTER_10930): ABC-type nitrate/sulfonate/bicarbonate transport system, ATPase component [K15578; EC 7.3.2.4]
  molA (CUTER_04350): molybdenum ABC transporter, periplasmic molybdate-binding protein [K02020]
  CUTER_04345: ABC-type sulfate transport system, permease component [K02017; EC 7.3.2.5]
  CUTER_01880: ATPase component of ABC-type sugar transporter [K10112; EC 7.5.2.-]
  CUTER_01850: Bacterial extracellular solute-binding protein [K15770]
  malE (CUTER_01855): Bacterial extracellular solute-binding protein [K15770]
  malF (CUTER_01860): permease component of ABC-type sugar transporter [K15771]
  CUTER_01865: ABC-type maltose transport systems, permease component [K15772]
  CUTER_08340: ABC-type sugar transport system, periplasmic component [K10236]
  CUTER_08345: permease component of ABC-type sugar transporter [K10237]
  sugB (CUTER_08350): ABC-type sugar transport system, permease component [K10238]
  CUTER_03875: monosaccharide ABC transporter substrate-binding protein, CUT2 family [K10439]
  CUTER_03870: monosaccharide ABC transporter membrane protein, CUT2 family [K10440]
  rbsA (CUTER_03865): monosaccharide ABC transporter ATP-binding protein, CUT2 family [K10441; EC 7.5.2.7]
  CUTER_03885: ABC-type ribose transport system, auxiliary component [K06726; EC 5.4.99.62]
  CUTER_02800: ABC-type sugar transport system, periplasmic component [K05813]
  CUTER_08260: ABC-type sugar transport system, periplasmic component [K05813]
  CUTER_09075: carbohydrate ABC transporter substrate-binding protein, CUT1 family [K05813]
  CUTER_02795: permease component of ABC-type sugar transporter [K05814]
  CUTER_08270: permease component of ABC-type sugar transporter [K05814]
  CUTER_09065: carbohydrate ABC transporter membrane protein 1, CUT1 family [K05814]
  CUTER_02790: ABC-type sugar transport system, permease component [K05815]
  CUTER_08265: ABC-type sugar transport system, permease component [K05815]
  CUTER_09070: carbohydrate ABC transporter membrane protein 2, CUT1 family [K05815]
  ugpC2 (CUTER_08275): ATPase component of ABC-type sugar transporter [K05816; EC 7.6.2.10]
  CUTER_09080: ATPase component of ABC-type sugar transporter [K05816; EC 7.6.2.10]
  CUTER_09190: phosphate ABC transporter, phosphate-binding protein [K02040]
  pstC2 (CUTER_09185): phosphate ABC transporter, permease protein PstC [K02037]
  pstA1 (CUTER_09180): phosphate ABC transporter membrane protein 2, PhoT family [K02038]
  pstB (CUTER_09175): phosphate ABC transporter ATP-binding protein, PhoT family [K02036; EC 7.3.2.1]
  CUTER_02225: ABC-type metal ion transport system, periplasmic component/surface antigen [K02073]
  CUTER_02215: ABC-type metal ion transport system, permease component [K02072]
  metN (CUTER_02220): ABC-type metal ion transport system, ATPase component [K02071]
  oppA1 (CUTER_00250): ABC-type dipeptide transport system, periplasmic component [K13889]
  oppB1 (CUTER_00265): ABC-type dipeptide/oligopeptide/nickel transport system, permease component [K13890]
  CUTER_00260: ABC-type dipeptide/oligopeptide/nickel transport system, permease component [K13891]
  oppDF1 (CUTER_00255): oligopeptide/dipeptide ABC transporter, ATP-binding protein [K13892]
  fecS (CUTER_10270): ABC-type Fe3+-hydroxamate transport system, periplasmic component [K25286]
  CUTER_02250: ABC-type metal ion transport system, periplasmic component/surface adhesin [K11707]
  CUTER_02240: ABC-type Mn2+/Zn2+ transport system, permease component [K11708]
  CUTER_02235: ABC-type Mn2+/Zn2+ transport system, permease component [K11709]
  troB (CUTER_02245): ATPase component of Mn/Zn ABC-type transporter [K11710; EC 7.2.2.5]
  CUTER_06565: hypothetical protein [K03523]
  CUTER_06575: ABC-type cobalt transport system, permease component CbiQ [K16783]
  CUTER_06570: ABC-type cobalt transport system, ATPase component [K16784; EC 7.6.2.-]
  CUTER_04025: ABC-type cobalt transport system, permease component CbiQ [K16785]
  CUTER_10960: ABC-type cobalt transport system, permease component CbiQ [K16785]
  rfbD (CUTER_00475): ABC-type polysaccharide/polyol phosphate export systems, permease component [K09690]
  rfbE (CUTER_00470): ABC-type polysaccharide/polyol phosphate transport system, ATPase component [K09691; EC 7.5.2.14]
  CUTER_02785: hypothetical protein [K20460]
  CUTER_02780: ABC-type multidrug transport system, ATPase component [K20459]
  CUTER_01675: hypothetical protein [K20491]
  CUTER_01680: ABC-type multidrug transport system, ATPase component [K20490]
  CUTER_02925: cell division protein [K09811]
  ftsE (CUTER_02920): Cell division ATP-binding protein FtsE [K09812]
  CUTER_10950: ABC-type multidrug transport system, ATPase and permease component [K14698; EC 7.-.-.-]
  CUTER_10945: ABC-type multidrug transport system, ATPase and permease component [K14699; EC 7.-.-.-]
  CUTER_10070: ABC-type multidrug transport system, ATPase and permease component [K18104; EC 7.6.2.2]
  CUTER_10050: ABC-type multidrug transport system, ATPase and permease component [K18887]
  CUTER_10055: ABC-type multidrug transport system, ATPase and permease component [K18888]
